Guanine degradation in Pseudomonas cremoricolorata

Class: Purine metabolism. Proteins placed by automatic annotation (unreviewed entries).

Sub-pathway: xanthine from guanine
Step 1 of 1: guanine deaminase (EC 3.5.4.3). Genes: LK03_20235 (A0A089WW26)
  guanine + H2O + H(+) = xanthine + NH4(+) [RHEA:14665]
